MapMan bin: RNA processing > RNA modification > tRNA methylation > TRM8-TRM82 tRNA guanosine-methyltransferase complex > component TRM8
Species: Dioscorea dumetorum
Database: MapMan bin assignment (PLAZA 5.0)
Identifier: 16.5.7.3.1
Parent bin: RNA processing > RNA modification > tRNA methylation > TRM8-TRM82 tRNA guanosine-methyltransferase complex

Genes assigned to this bin (1):
- DDU613G0718
